One subsystem of AGORA2 Lachnospiraceae nov ERR1022274, a genome-scale metabolic model of Lachnospiraceae nov ERR1022274, version 2.01: 5 reactions and 7 genes.
Reactions are grouped by the subsystem they have in other AGORA2 strains.

1. arabinotriose arabinosidase, EC 3.2.1.55
   Arabinotriose + 2 H2O -> 3 L-arabinose  (extracellular)
   Genes: ERR1022274.contigs.RAST.CDS.1079 or ERR1022274.contigs.RAST.CDS.1071 or ERR1022274.contigs.RAST.CDS.1080

2. a-galactosidase (melibiose), EC 3.2.1.22
   H2O + Melibiose -> D-Galactose + D-glucose  (cytoplasm)
   Genes: ERR1022274.contigs.RAST.CDS.2400 or ERR1022274.contigs.RAST.CDS.291 or ERR1022274.contigs.RAST.CDS.240

3. a-galactosidase (stachyose), EC 3.2.1.22
   H2O + Stachyose <-> D-Galactose + Raffinose  (cytoplasm)
   Genes: ERR1022274.contigs.RAST.CDS.240 or ERR1022274.contigs.RAST.CDS.291 or ERR1022274.contigs.RAST.CDS.2400

4. Raffinose galactohydrolase, EC 3.2.1.22
   H2O + Raffinose -> D-Galactose + Sucrose  (cytoplasm)
   Genes: ERR1022274.contigs.RAST.CDS.291 or ERR1022274.contigs.RAST.CDS.2400 or ERR1022274.contigs.RAST.CDS.240

5. sucrose hydrolyzing enzyme, EC 3.2.1.26
   H2O + Sucrose -> D-Fructose + D-glucose  (cytoplasm)
   Genes: ERR1022274.contigs.RAST.CDS.239

Subsystem: Plant polysaccharide degradation